# Vancomycin resistance - Desulfofundulus kuznetsovii
KEGG pathway dku01502
Organism: Desulfofundulus kuznetsovii (Prokaryotes > Bacteria > Clostridia > Desulfofundulus)
Projected from a reference pathway through KEGG orthologs, so not all of it need apply to this organism.
Class: Human Diseases > Drug resistance: antimicrobial

[Genes]
Desku_3098: D-alanine--D-alanine ligase [K01921; EC 6.3.2.4]
Desku_1293: Alanine racemase [K01775; EC 5.1.1.1]
Desku_1151: UDP-N-acetylmuramoylalanyl-D-glutamyl-2,6-diaminopimelate/D-alanyl-D-alanyl ligase [K01929; EC 6.3.2.10]
Desku_1152: Phospho-N-acetylmuramoyl-pentapeptide-transferase [K01000; EC 2.7.8.13]
Desku_1155: UDP-N-acetylglucosamine--N-acetylmuramyl-(pentapeptide) pyrophosphoryl-undecaprenol N-acetylglucosamine transferase [K02563; EC 2.4.1.227]
